D-galactonate degradation in Duganella rivi

Class: Carbohydrate acid metabolism. Proteins placed by automatic annotation (unreviewed entries).

Sub-pathway: D-glyceraldehyde 3-phosphate and pyruvate from D-galactonate
Step 1 of 3: galactonate dehydratase (EC 4.2.1.6). Genes: dgoD (GTP45_17760, A0A7X4KCY5)
  D-galactonate = 2-dehydro-3-deoxy-D-galactonate + H2O [RHEA:18649]
